Phenylalanine metabolism - Actinomyces sp. Chiba101
KEGG pathway actc00360
Organism: Actinomyces sp. Chiba101 (Prokaryotes > Bacteria > Actinomycetota > Actinomyces)
Derived from the reference map by orthology, which does not show that the pathway is active here.
Class: Metabolism > Amino acid metabolism

Reactions
  Phenylpyruvate <=> L-Phenylalanine. L-Phenylalanine + 2-Oxoglutarate <=> Phenylpyruvate + L-Glutamate (R00694, EC 2.6.1.1, 2.6.1.9). Catalysed by aspartate aminotransferase: CHIBA101_0558; histidinol-phosphate aminotransferase: CHIBA101_0047, CHIBA101_1012.
